Pathway: Lysine degradation - Chloracidobacterium sp. MS 40/45
KEGG pathway chlo00310
Organism: Chloracidobacterium sp. MS 40/45 (Prokaryotes > Bacteria > Acidobacteriota > Chloracidobacterium)
The steps and any description are KEGG's general ones. This genome's genes are matched to them by orthology.
Class: Metabolism > Amino acid metabolism

## Reactions
* Glutaryl-CoA => Crotonoyl-CoA. Glutaryl-CoA + Electron-transferring flavoprotein <=> Crotonoyl-CoA + Reduced electron-transferring flavoprotein + CO2 (R02488, EC 1.3.8.6). Catalysed by glutaryl-CoA dehydrogenase: J8C02_05110.
* Crotonoyl-CoA => (S)-3-Hydroxybutanoyl-CoA. (S)-3-Hydroxybutanoyl-CoA <=> Crotonoyl-CoA + H2O (R03026, EC 4.2.1.17). Catalysed by 3-hydroxyacyl-CoA dehydrogenase / enoyl-CoA hydratase / 3-hydroxybutyryl-CoA epimerase: J8C02_11415.
* (S)-3-Hydroxybutanoyl-CoA <=> Acetoacetyl-CoA. (S)-3-Hydroxybutanoyl-CoA + NAD+ <=> Acetoacetyl-CoA + NADH + H+ (R01975, EC 1.1.1.35). Catalysed by 3-hydroxyacyl-CoA dehydrogenase / enoyl-CoA hydratase / 3-hydroxybutyryl-CoA epimerase: J8C02_11415.
* Acetoacetyl-CoA => Acetyl-CoA. 2 Acetyl-CoA <=> CoA + Acetoacetyl-CoA (R00238, EC 2.3.1.9). Catalysed by acetyl-CoA C-acetyltransferase: J8C02_09125, J8C02_11410.
* Enzyme N6-(dihydrolipoyl)lysine => Enzyme N6-(lipoyl)lysine. Enzyme N6-(dihydrolipoyl)lysine + NAD+ <=> Enzyme N6-(lipoyl)lysine + NADH + H+ (R07618, EC 1.8.1.4). Catalysed by dihydrolipoyl dehydrogenase: lpdA (J8C02_10980).
* 4-Trimethylammoniobutanal => 4-Trimethylammoniobutanoate. 4-Trimethylammoniobutanal + NAD+ + H2O <=> 4-Trimethylammoniobutanoate + NADH + H+ (R03283, EC 1.2.1.3). Catalysed by aldehyde dehydrogenase (NAD+): J8C02_13940.
